GDP-L-fucose biosynthesis via de novo pathway in Acanthochromis polyacanthus

Class: Nucleotide-sugar biosynthesis. Proteins placed by automatic annotation (unreviewed entries).

Other members. Genes: ENSAPOG00000020588.1 (A0A3Q1FHL7)
